Protein modification > phosphorylation > protein kinase (SCY1)
Malus domestica, MapMan bin assignment (PLAZA 5.0)

Identifier: 18.4.15
Parent bin: Protein modification > phosphorylation

Genes assigned to this bin (2):
- MD05G1002800
- MD10G1003500
